Organism: Rattus norvegicus (translated from human by orthology)
Evidence: text mining, prediction, high-throughput screens or automatic expansion of pathway diagrams; not curated as such by hand

Text-mined or predicted regulation:
- Phosphorylation at Ser113 by Nek3 [PhosphoNetworks]

Target: Cdca7l
Identifier: Q4G059
Protein name: Cell division cycle-associated 7-like protein